One subsystem of AGORA2 Enterococcus faecalis KB1, a genome-scale metabolic model of Enterococcus faecalis KB1, version 2.01: 3 reactions.

1. Beta-2-1 fructan degradation, extracellular, EC 3.2.1.65
   2 H2O + Kestose (2 fru, 1 glc inulin-type fructo-oligosaccharide) → 2 D-Fructose + D-glucose  (extracellular space)

2. Beta-2-1 fructan degradation, extracellular, EC 3.2.1.65
   4 H2O + Kestopentaose (4 fru, 1 glc inulin-type fructo-oligosaccharide) → 4 D-Fructose + D-glucose  (extracellular space)

3. Beta-2-1 fructan degradation, extracellular, EC 3.2.1.65
   3 H2O + Kestotetraose (3 fru, 1 glc inulin-type fructo-oligosaccharide) → 3 D-Fructose + D-glucose  (extracellular space)

Subsystem: Plant polysaccharide degradation